Cell cycle organisation > mitosis and meiosis > sister chromatid separation > cohesin loading > adherin-recruiting kinase (CDC7)
Dioscorea dumetorum, MapMan bin assignment (PLAZA 5.0)

Identifier: 13.3.4.2.2
Parent bin: Cell cycle organisation > mitosis and meiosis > sister chromatid separation > cohesin loading

Genes assigned to this bin (1):
- DDU102G0186
